A KEGG organism pathway
Organism: Xenopus tropicalis (tropical clawed frog) (Eukaryotes > Animals > Amphibians > Anura)
The steps and any description are KEGG's general ones. This genome's genes are matched to them by orthology.

[Interactions and regulation (reference wiring, genes placed by orthology)]
  sec13/sec31b/sec31a binds sec23b group (sec23b, sec23a, sec24a, sec24b, sec24d, sec24c) and sar1a/sar1b.
  preb activates sar1a/sar1b.
  ero1a/ero1b activates p4hb group (p4hb, pdia4, pdia6, erp29, txndc5).
  bcap31 binds the complex of ssr1 group (ssr1, ssr2, ssr3, ssr4) + sec61a1/sec61b/sec61g.
  svip inhibits ubxn4 group (ubxn4, ubxn1, ubxn2a, ubxn6, ubxn8, nsfl1c) and nploc4.
  svip binds vcp.
  ubxn4 group binds vcp.
  nploc4 binds vcp and ufd1.
  eif2ak3 phosphorylates eif2s1/100491668 [EIF2S1].
  eif2ak3 activates nfe2l2.
  eif2s1/100491668 [EIF2S1] activates atf4.
  atf4 activates ddit3.
  ddit3 inhibits bcl2.
  nfe2l2 activates ddit3.
  wfs1 inhibits atf6/atf6b.
  atf6/atf6b activates ddit3.
  ern1/ern2 activates traf2 and xbp1.
  traf2 activates map3k5.
  map3k5 activates map2k7.
  map2k7 activates mapk8/mapk10.
  xbp1 activates ddit3.
  bcl2 inhibits bax/bak1.
  bax/bak1 activates capn11 group (capn11, capn1, capn8.5, XB5844015, capn2, 100495980 [CAPN2]).

[Genes]
  hsp70 (100037899): heat shock 70kDa protein [K03283]
  sec61b (100038128): protein transport protein Sec61 subunit beta [K09481]
  ero1b (100038254): ERO1-like protein beta precursor [K10976; EC 1.8.4.-]
  krtcap2 (100038295): uncharacterized protein LOC100038295 [K28202]
  sil1 (100124924): nucleotide exchange factor SIL1 [K14001]
  ubxn8 (100124948): UBX domain-containing protein 8 isoform X1 [K24351]
  sec63 (100125094): translocation protein SEC63 homolog isoform X1 [K09540]
  plaa (100125160): phospholipase A-2-activating protein [K14018]
  wfs1 (100127642): wolframin [K14020]
  man1b1 (100145194): endoplasmic reticulum mannosyl-oligosaccharide 1,2-alpha-mannosidase [K23741; EC 3.2.1.209]
  ddost (100145597): dolichyl-diphosphooligosaccharide--protein glycosyltransferase 48 kDa subunit precursor [K12670]
  edem3 (100145667): ER degradation-enhancing alpha-mannosidase-like protein 3 isoform X2 [K10086]
  sec62 (100158640): translocation protein SEC62 [K12275]
  mapk8 (100170194): mitogen-activated protein kinase 8 [K04440; EC 2.7.11.24]
  ssr4 (100170417): translocon-associated protein subunit delta [K04571]
  eif2ak3 (100190763): eukaryotic translation initiation factor 2-alpha kinase 3 isoform X1 [K08860; EC 2.7.11.1]
  man1a2 (100216029): mannosyl-oligosaccharide 1,2-alpha-mannosidase IB [K01230; EC 3.2.1.113]
  nploc4 (100216289): nuclear protein localization protein 4 homolog [K14015]
  syvn1 (100327246): E3 ubiquitin-protein ligase synoviolin [K10601; EC 2.3.2.27]
  dnajc5b (100379708): dnaJ homolog subfamily C member 5B [K09525]
  magt1 (100379785): magnesium transporter protein 1 [K19478]
  capn8.5 (100379861): calpain-2 catalytic subunit [K03853; EC 3.4.22.53]
  rbx1 (100379935): E3 ubiquitin-protein ligase RBX1 [K03868; EC 2.3.2.32]
  bag1 (100380014): BAG family molecular chaperone regulator 1 [K09555]
  sel1l (100380038): protein sel-1 homolog 1 [K14026]
  uggt1 (100380058): UDP-glucose:glycoprotein glucosyltransferase 1 isoform X3 [K11718; EC 2.4.1.-]
  bcl2 (100485267): apoptosis regulator Bcl-2 [K02161]
  hspa1b (100485441): LOW QUALITY PROTEIN: heat shock 70 kDa protein [K03283]
  svip (100485465): small VCP/p97-interacting protein [K14014]
  man1c1 (100485889): mannosyl-oligosaccharide 1,2-alpha-mannosidase IC isoform X2 [K01230; EC 3.2.1.113]
  tusc3 (100487046): tumor suppressor candidate 3 [K19478]
  erp29 (100487468): endoplasmic reticulum resident protein 29 [K09586]
  hspa1a (100488052): heat shock cognate 71 kDa protein [K03283]
  cryaa (100488185): alpha-crystallin A chain [K09541]
  ngly1 (100488447): peptide-N(4)-(N-acetyl-beta- glucosaminyl)asparagine amidase [K01456; EC 3.5.1.52]
  sec24a (100488463): protein transport protein Sec24A [K14007]
  atf6b (100488855): cyclic AMP-dependent transcription factor ATF-6 beta isoform X2 [K09049]
  calr3 (100489027): calreticulin [K08057]
  pdia4 (100491067): protein disulfide-isomerase A4 [K09582; EC 5.3.4.1]
  ube4b (100491174): ubiquitin conjugation factor E4 B isoform X4 [K10597; EC 2.3.2.27]
  man1a1 (100491314): mannosyl-oligosaccharide 1,2-alpha-mannosidase IA [K01230; EC 3.2.1.113]
  100491668: translation initiation factor 2 subunit 1 [K03237]
  hspa5 (100492570): endoplasmic reticulum chaperone BiP [K09490; EC 5.6.1.10]
  ganab (100492576): neutral alpha-glucosidase AB isoform X2 [K05546; EC 3.2.1.207]
  sec61g (100492802): protein transport protein Sec61 subunit gamma [K07342]
  yod1 (100493203): ubiquitin thioesterase OTU1 [K13719; EC 3.1.2.-]
  sec24b (100493346): protein transport protein Sec24B isoform X1 [K14007]
  uggt2 (100493790): UDP-glucose:glycoprotein glucosyltransferase 2 [K11718; EC 2.4.1.-]
  sec24d (100494048): protein transport protein Sec24D [K14007]
  marchf6 (100494185): E3 ubiquitin-protein ligase MARCH6 isoform X1 [K10661; EC 2.3.2.27]
  hspb6 (100494296): heat shock protein beta-6 [K09542]
  cryab (100494321): alpha-crystallin B chain isoform X1 [K09542]
  lman1 (100494337): protein ERGIC-53 precursor [K10080]
  traf2 (100494415): TNF receptor-associated factor 2 [K03173; EC 2.3.2.27]
  XB5844015 (100494922): calpain-2 catalytic subunit [K03853; EC 3.4.22.53]
  stt3b (100495934): dolichyl-diphosphooligosaccharide--protein glycosyltransferase subunit STT3B [K07151; EC 2.4.99.18]
  100495980: calpain-2 catalytic subunit isoform X2 [K03853; EC 3.4.22.53]
  hspa8 (100496320): heat shock cognate 71 kDa protein [K03283]
  ube2d4 (100497147): ubiquitin-conjugating enzyme E2 D4 isoform X2 [K06689; EC 2.3.2.23]
  sec31b (100497536): protein transport protein Sec31B isoform X1 [K14005]
  map3k5 (100497692): mitogen-activated protein kinase kinase kinase 5 isoform X1 [K04426; EC 2.7.11.25]
  ubxn4 (100497835): UBX domain-containing protein 4 [K24348]
  atf6 (100498199): cyclic AMP-dependent transcription factor ATF-6 alpha [K09054]
  fbxo44 (101731802): F-box protein 6 [K10100]
  fbxo2 (101733128): F-box only protein 2 [K10099]
  bak1 (108645783): bcl-2 homologous antagonist/killer isoform X1 [K14021]
  ern1 (116407936): serine/threonine-protein kinase/endoribonuclease IRE1 [K08852; EC 2.7.11.1, 3.1.26.-]
  nsfl1c (116408006): NSFL1 cofactor p47 [K14012]
  sar1a (387599): GTP-binding protein SAR1a [K07953; EC 3.6.5.-]
  sec13 (394564): protein SEC13 homolog [K14004]
  bcap31 (394579): B-cell receptor-associated protein 31 [K14009]
  ube2g1 (394648): ubiquitin-conjugating enzyme E2 G1 [K10575; EC 2.3.2.23]
  hsph1 (394775): heat shock protein 105 kDa [K09485]
  dnajb11 (394787): dnaJ homolog subfamily B member 11 [K09517]
  bax (394793): apoptosis regulator BAX [K02159]
  txndc5 (394794): thioredoxin domain-containing protein 5 precursor [K13984; EC 5.3.4.1]
  ubqln1 (394829): ubiquilin-1 [K04523]
  pdia3 (394954): protein disulfide-isomerase A3 precursor [K08056; EC 5.3.4.1]
  prkcsh (394983): glucosidase 2 subunit beta precursor [K08288]
  rpn1 (395031): dolichyl-diphosphooligosaccharide--protein glycosyltransferase subunit 1 precursor [K12666]
  edem1 (395034): ER degradation-enhancing alpha-mannosidase-like protein 1 [K10084]
  ubqln4 (395047): ubiquilin-4 [K04523]
  p4hb (395048): protein disulfide-isomerase precursor [K09580; EC 5.3.4.1]
  xbp1 (407858): X-box-binding protein 1 [K09027]
  stt3a (407861): dolichyl-diphosphooligosaccharide--protein glycosyltransferase subunit STT3A [K07151; EC 2.4.99.18]
  tram1 (407868): translocating chain-associated membrane protein 1 [K14010]
  herpud1 (407898): homocysteine-responsive endoplasmic reticulum-resident ubiquitin-like domain member 1 protein [K14027]
  preb (407912): prolactin regulatory element-binding protein [K14003]
  erlec1 (407930): endoplasmic reticulum lectin 1 precursor [K14008]
  calr (407962): calreticulin precursor [K08057]
  atf4 (448005): cyclic AMP-dependent transcription factor ATF-4 [K04374]
  ssr2 (448030): translocon-associated protein subunit beta precursor [K13250]
  sec61a1 (448033): protein transport protein Sec61 subunit alpha isoform 1 [K10956]
  capn2 (448035): calpain-2 catalytic subunit [K03853; EC 3.4.22.53]
  dnaja2 (448048): dnaJ homolog subfamily A member 2 [K09503]
  dnajc5g (448068): DnaJ heat shock protein family (Hsp40) member C5 gamma [K09525]
  eif2s1 (448087): eukaryotic translation initiation factor 2 subunit 1 [K03237]
  ubxn2a (448090): UBX domain-containing protein 2A [K24349]
  canx (448161): calnexin precursor [K08054]
  rrbp1 (448168): ribosome-binding protein 1 [K14000]
  vcp (448177): transitional endoplasmic reticulum ATPase [K13525]
  ubxn6 (448295): UBX domain-containing protein 6 [K14011]
  ubxn1 (448372): UBX domain-containing protein 1 [K24348]
  bag2 (448388): BAG family molecular chaperone regulator 2 [K09556]
  ufd1 (448516): ubiquitin fusion degradation protein 1 homolog [K14016]
  edem2 (448548): ER degradation-enhancing alpha-mannosidase-like protein 2 precursor [K10085]
  ssr3 (448655): translocon-associated protein subunit gamma [K13251]
  tmem258 (448722): transmembrane protein 258 [K26502]
  nfe2l2 (493217): nuclear factor erythroid 2-related factor 2 [K05638]
  pdia6 (493341): protein disulfide-isomerase A6 precursor [K09584; EC 5.3.4.1]
  dnajb1 (493474): dnaJ homolog subfamily B member 1 [K09507]
  dnaja1 (496421): dnaJ homolog subfamily A member 1 [K09502]
  sec31a (496576): protein transport protein Sec31A [K14005]
  ube2j1 (496585): ubiquitin-conjugating enzyme E2 J1 [K10578; EC 2.3.2.23]
  lman1l (496634): protein ERGIC-53-like precursor [K10080]
  dnajc1 (496816): dnaJ homolog subfamily C member 1 precursor [K09521]
  rpn2 (496959): dolichyl-diphosphooligosaccharide--protein glycosyltransferase subunit 2 precursor [K12667]
  selenos (496967): selenoprotein S [K14025]
  dnajc3 (496977): dnaJ homolog subfamily C member 3 precursor [K09523]
  capn11 (541454): calpain 1, large subunit [K01367; EC 3.4.22.52]
  capn1 (541455): calpain-1 catalytic subunit [K01367; EC 3.4.22.52]
  dnajb2 (548454): dnaJ homolog subfamily B member 2 [K09508]
  sar1b (548588): GTP-binding protein SAR1b [K07953; EC 3.6.5.-]
  dnajc5 (548742): uncharacterized protein LOC548742 [K09525]
  dnajb12 (548745): dnaJ homolog subfamily B member 12 [K09518]
  ero1a (548812): ERO1-like protein alpha precursor [K10950; EC 1.8.4.-]
  ube2d3 (548818): ubiquitin-conjugating enzyme E2 D3 [K06689; EC 2.3.2.23]
  hspbp1 (548823): hsp70-binding protein 1 [K09562]
  derl2 (548851): derlin-2 [K13989]
  hsp90aa1 (549036): heat shock protein 90kDa alpha family class A member 1 [K04079]
  atxn3 (549143): ataxin-3 [K11863; EC 3.4.22.-]
  skp1 (549273): S-phase kinase-associated protein 1 [K03094]
  ostc (549410): oligosaccharyltransferase complex subunit ostc [K26501]
  derl1 (549477): derlin-1 [K11519]
  sec23b (549604): protein transport protein Sec23B [K14006]
  ssr1 (549666): translocon-associated protein subunit alpha precursor [K13249]
  dnajc10 (549679): dnaJ homolog subfamily C member 10 [K09530; EC 1.8.4.-]
  dad1 (549694): dolichyl-diphosphooligosaccharide--protein glycosyltransferase subunit DAD1 [K12668]
  mbtps2 (549815): membrane-bound transcription factor site-2 protease [K07765; EC 3.4.24.85]
  rnf5 (549825): E3 ubiquitin-protein ligase RNF5 [K10666; EC 2.3.2.27]
  amfr (549837): E3 ubiquitin-protein ligase AMFR [K10636; EC 2.3.2.36]
  ube2g2 (549952): ubiquitin-conjugating enzyme E2 G2 [K04555; EC 2.3.2.23]
  rad23b (594966): UV excision repair protein RAD23 homolog B [K10839]
  hsp90ab1 (595047): heat shock protein HSP 90-beta [K04079]
  map2k7 (613115): dual specificity mitogen-activated protein kinase kinase 7 [K04431; EC 2.7.12.2]
  mogs (619362): mannosyl-oligosaccharide glucosidase [K01228; EC 3.2.1.106]
  ddit3 (733816): DNA damage-inducible transcript 3 protein [K04452]
  sec24c (733829): protein transport protein Sec24C [K14007]
  ube2j2 (734006): ubiquitin-conjugating enzyme E2 J2 [K04554; EC 2.3.2.23]
  XB22063322 (734020): DnaJ homolog subfamily C member 3 [K09523]
  hsp90b1 (734089): endoplasmin precursor [K09487]
  cul1 (734121): cullin-1 [K03347]
  hyou1 (779444): hypoxia up-regulated protein 1 isoform 1 precursor [K09486]
  mapk10 (779515): mitogen-activated protein kinase 10 isoform 2 [K04440; EC 2.7.11.24]
  os9 (779517): protein OS-9 isoform X1 [K10088]
  lman2 (779642): vesicular integral-membrane protein VIP36 precursor [K10082]
  ern2 (779732): serine/threonine-protein kinase/endoribonuclease IRE2 precursor [K08852; EC 2.7.11.1, 3.1.26.-]
  stub1 (779800): E3 ubiquitin-protein ligase CHIP [K09561; EC 2.3.2.27]
  ckap4 (779872): cytoskeleton-associated protein 4 [K13999]
  hspa1l (779883): heat shock protein family A (Hsp70) member 1 like [K03283]
  sec23a (780116): protein transport protein Sec23A [K14006]
  hsp90aa1.2 (780222): heat shock protein 90kDa alpha (cytosolic), class A member 1, gene 2 [K04079]
  mbtps1 (780252): membrane-bound transcription factor site-1 protease preproprotein [K08653; EC 3.4.21.112]
  ube2d1 (780353): ubiquitin-conjugating enzyme E2 D1 [K06689; EC 2.3.2.23]

[Compounds on the reference map, across all species]
Calcium cation; (Glc)3 (GlcNAc)2 (Man)9 (Asn)1; (Glc)1 (GlcNAc)2 (Man)9 (Asn)1; (GlcNAc)2 (Man)9 (Asn)1; (GlcNAc)2 (Man)5 (Asn)1; (GlcNAc)2 (Man)8 (Asn)1

Name of this pathway: Protein processing in endoplasmic reticulum - Xenopus tropicalis (tropical clawed frog)
KEGG pathway xtr04141
Class: Genetic Information Processing > Folding, sorting and degradation

The endoplasmic reticulum (ER) is a subcellular organelle where proteins are folded with the help of lumenal chaperones. Newly synthesized peptides enter the ER via the sec61 pore and are glycosylated. Correctly folded proteins are packaged into transport vesicles that shuttle them to the Golgi complex. Misfolded proteins are retained within the ER lumen in complex with molecular chaperones. Proteins that are terminally misfolded bind to BiP and are directed toward degradation through the proteasome in a process called ER-associated degradation (ERAD). Accumulation of misfolded proteins in the ER causes ER stress and activates a signaling pathway called the unfolded protein response (UPR). In certain severe situations, however, the protective mechanisms activated by the UPR are not sufficient to restore normal ER function and cells die by apoptosis.

[Related pathways]
  N-Glycan biosynthesis; Proteasome; Protein export; Apoptosis

[References]
  Naidoo N. ER and aging-Protein folding and the ER stress response. Ageing Res Rev 8:150-9 (2009) doi:10.1016/j.arr.2009.03.001
  Malhotra JD and Kaufman RJ. The endoplasmic reticulum and the unfolded protein response. Semin Cell Dev Biol 18:716-31 (2007) doi:10.1016/j.semcdb.2007.09.003
  Maattanen P et al. Protein quality control in the ER: the recognition of misfolded proteins. Semin Cell Dev Biol 21:500-11 (2010) doi:10.1016/j.semcdb.2010.03.006
  Stolz A and Wolf DH. Endoplasmic reticulum associated protein degradation: a chaperone assisted journey to hell. Biochim Biophys Acta 1803:694-705 (2010) doi:10.1016/j.bbamcr.2010.02.005
  Dejgaard K et al. Organization of the Sec61 translocon, studied by high resolution native electrophoresis. J Proteome Res 9:1763-71 (2010) doi:10.1021/pr900900x
